Riboflavin metabolism in Thermoplasma volcanium GSS1
Subsystem of KBase model GCF_000011185.1, a genome-scale metabolic model of Thermoplasma volcanium GSS1. It holds 9 reactions and 1 gene.
The model file names no subsystems; reactions are grouped by the subsystem or pathway that their identifiers have in BiGG, VMH, KEGG or MetaCyc, so a group may be only a fragment of its pathway.

reaction | equation | compartment | EC | gene rule | PMID
D-ribulose 5-phosphate formate-lyase (L-3,4-dihydroxybutan-2-one 4-phosphate-forming) | D-Ribulose5-phosphate → Formate + H+ + 3-4-dihydroxy-2-butanone4-phosphate | cytosol | 4.1.99.12 | ribA [TVG_RS03015] | -
5-amino-6-(D-ribitylamino)uracil butanedionetransferase | 4--1-D-Ribitylamino-5-aminouracil + 3-4-dihydroxy-2-butanone4-phosphate → 2 H2O + Phosphate + H+ + 6-7-Dimethyl-8--1-D-ribityllumazine | cytosol | 2.5.1.78 | - | -
6,7-Dimethyl-8-(1-D-ribityl)lumazine:6,7-dimethyl-8-(1-D-ribityl)lumazine 2,3-butanediyltransferase | H+ + 2 6-7-Dimethyl-8--1-D-ribityllumazine → Riboflavin + 4--1-D-Ribitylamino-5-aminouracil | cytosol | 2.5.1.9 | - | -
ATP:riboflavin 5'-phosphotransferase | ATP + Riboflavin → ADP + FMN + H+ | cytosol | 2.7.1.26 | - | -
ATP:FMN adenylyltransferase | ATP + FMN → PPi + FAD | cytosol | 2.7.7.2 | - | -
GTP 7,8-8,9-dihydrolase (diphosphate-forming) | 3 H2O + GTP → PPi + Formate + 3 H+ + 2,5-Diamino-6-(5'-phosphoribosylamino)-4-pyrimidineone | cytosol | 3.5.4.25 | ribA [TVG_RS03015] | -
2,5-Diamino-6-hydroxy-4-(5-phosphoribosylamino)-pyrimidine 2-aminohydrolase | H2O + H+ + 2,5-Diamino-6-(5'-phosphoribosylamino)-4-pyrimidineone → NH3 + 5-Amino-6--5-phosphoribosylaminouracil | cytosol | 3.5.4.26 | - | -
5-amino-6-(5-phosphoribitylamino)uracil:NADP+ 1'-oxidoreductase | NADPH + H+ + 5-Amino-6--5-phosphoribosylaminouracil → NADP + 5-Amino-6--5-phosphoribitylaminouracil | cytosol | 1.1.1.193 | - | -
pyrimidine phosphatase | H2O + 5-Amino-6--5-phosphoribitylaminouracil → Phosphate + 4--1-D-Ribitylamino-5-aminouracil | cytosol | 3.1.3.-, 3.1.3.104 | - | -